Clusters of the STRING functional association network
Organism: Enterococcus avium
Each line gives the genes, then the name.

OJG23245.1, OJG23246.1, OJG23247.1, OJG23248.1, OJG23249.1 -> Mixed, incl. Metalloexopeptidase activity, and PTS system sorbose-specific iic component
guaB, guaA, purC, folD, ade, guaC, purD, purH, purN, purM, purF, purL, purQ, purS, purC-2, PurB, purK, purE, fhs, apt, Hpt, tilS, gmk, purA, glyA -> Purine biosynthesis, and Adenine metabolic process
OJG22288.1, OJG20828.1, OJG17788.1, RpoN, OJG17529.1 -> Mixed, incl. Winged helix-turn-helix DNA-binding, and Sigma factor activity
purC, purD, purH, purN, purM, purF, purL, purQ, purS, purC-2, PurB, purK, purE, purA -> De novo IMP biosynthetic process
OJG23937.1, OJG20577.1, OJG20590.1, OJG20591.1, OJG20592.1, OJG20594.1, OJG20448.1, OJG23617.1, nanE, OJG23642.1, nanE-2, OJG17639.1, murQ, OJG17645.1, OJG17185.1, OJG17109.1, OJG16190.1, OJG15277.1, OJG14545.1 -> Mixed, incl. Helix-turn-helix domain, rpiR family, and Amino sugar catabolic process
OJG23937.1, OJG20577.1, OJG20448.1, OJG23617.1, nanE, OJG23642.1, nanE-2, OJG17639.1, murQ, OJG17645.1, OJG17185.1, OJG17109.1, OJG16190.1, OJG14545.1 -> Helix-turn-helix domain, rpiR family, and Amino sugar catabolic process
OJG23617.1, nanE, nanE-2, OJG17639.1, murQ, OJG17645.1 -> Amino sugar catabolic process, and Helix-turn-helix domain, rpiR family
purD, purH, purN, purM, purF, purL, purQ, purS -> De novo IMP biosynthetic process
OJG23937.1, OJG20577.1, OJG23642.1, OJG17109.1, OJG16190.1 -> Beta-lactamase, and beta-Lactam resistance
OJG20590.1, OJG20591.1, OJG20592.1, OJG20594.1, OJG15277.1 -> BadF/BadG/BcrA/BcrD ATPase family, and Helix-turn-helix domain, rpiR family
OJG21746.1, OJG21747.1, OJG21748.1, OJG21749.1, OJG21750.1, OJG21751.1, OJG21752.1, OJG21753.1, OJG20579.1, OJG20580.1, OJG20581.1, SrlA, OJG20583.1, OJG20584.1, OJG16518.1, OJG16519.1, OJG16520.1, OJG16521.1, OJG16522.1, OJG16480.1, OJG16481.1, OJG16482.1, OJG16483.1, OJG16484.1, OJG16485.1, OJG16486.1, OJG16487.1, OJG16488.1, OJG16489.1, OJG16490.1, OJG16491.1, OJG16492.1, OJG16493.1, OJG16183.1, OJG16185.1, OJG16186.1, OJG14390.1, OJG14391.1, OJG14392.1, OJG14393.1, OJG14395.1, OJG14396.1, OJG14397.1, OJG14398.1 -> Mixed, incl. D-glucosamine PTS permease activity, and Glucitol operon activator protein (GutM)
OJG21746.1, OJG21747.1, OJG21748.1, OJG21749.1, OJG21750.1, OJG21751.1, OJG21752.1, OJG21753.1, OJG20579.1, OJG20580.1, OJG20581.1, SrlA, OJG20583.1, OJG20584.1, OJG16518.1, OJG16519.1, OJG16520.1, OJG16521.1, OJG16522.1, OJG16485.1, OJG16486.1, OJG16487.1, OJG16488.1, OJG16489.1, OJG14390.1, OJG14391.1, OJG14392.1, OJG14393.1, OJG14395.1, OJG14396.1, OJG14397.1, OJG14398.1 -> Mixed, incl. D-glucosamine PTS permease activity, and Glucitol operon activator protein (GutM)
OJG20579.1, OJG20580.1, OJG20581.1, SrlA, OJG20583.1, OJG20584.1, OJG16518.1, OJG16519.1, OJG16520.1, OJG16521.1, OJG16522.1, OJG16485.1, OJG16486.1, OJG16487.1, OJG16488.1, OJG16489.1, OJG14390.1, OJG14391.1, OJG14392.1, OJG14393.1, OJG14395.1, OJG14396.1, OJG14397.1, OJG14398.1 -> Mixed, incl. D-glucosamine PTS permease activity, and Glucitol operon activator protein (GutM)
OJG20579.1, OJG20580.1, OJG20581.1, SrlA, OJG20583.1, OJG20584.1, OJG16518.1, OJG16519.1, OJG16520.1, OJG16521.1, OJG16522.1, OJG16485.1, OJG16486.1, OJG16487.1, OJG16488.1, OJG16489.1 -> Mixed, incl. Glucitol operon activator protein (GutM), and PTS system enzyme II sorbitol-specific factor
OJG20579.1, OJG20580.1, OJG20581.1, SrlA, OJG20583.1, OJG20584.1, OJG16485.1, OJG16486.1, OJG16487.1, OJG16488.1, OJG16489.1 -> Mixed, incl. Glucitol operon activator protein (GutM), and PTS system enzyme II sorbitol-specific factor
OJG20579.1, OJG20581.1, SrlA, OJG20583.1, OJG20584.1 -> Mixed, incl. Glucitol operon activator protein (GutM), and PTS system enzyme II sorbitol-specific factor
OJG16485.1, OJG16486.1, OJG16487.1, OJG16488.1, OJG16489.1 -> Mixed, incl. This domain family includes a range of different proteins. Such as antifreeze proteins and flagellar FlgA proteins, and CpaB pilus proteins., and Glucitol operon activator protein (GutM)
OJG16518.1, OJG16519.1, OJG16520.1, OJG16521.1, OJG16522.1 -> Mixed, incl. This domain family includes a range of different proteins. Such as antifreeze proteins and flagellar FlgA proteins, and CpaB pilus proteins., and Glucitol operon activator protein (GutM)
OJG14391.1, OJG14392.1, OJG14395.1, OJG14396.1, OJG14397.1 -> Mixed, incl. This domain family includes a range of different proteins. Such as antifreeze proteins and flagellar FlgA proteins, and CpaB pilus proteins., and Glucitol operon activator protein (GutM)
OJG21747.1, OJG21748.1, OJG21749.1, OJG21750.1, OJG21751.1 -> Mixed, incl. Glucitol operon activator protein (GutM), and PTS system enzyme II sorbitol-specific factor
OJG16480.1, OJG16481.1, OJG16482.1, OJG16483.1, OJG16484.1 -> Phosphoenolpyruvate hydrolase-like, and Putative sugar-binding domain
OJG24494.1, OJG24495.1, OJG22609.1, OJG22610.1, OJG22612.1, OJG22613.1, OJG17637.1, OJG17642.1, OJG17438.1, OJG17439.1, OJG17440.1, OJG17441.1, OJG17442.1, OJG17443.1, OJG23481.1, OJG16523.1, OJG16524.1, OJG16525.1, rbsK-2, rbsD, OJG16528.1, OJG16529.1, OJG16530.1, OJG16531.1, OJG16532.1, OJG16533.1, OJG14974.1, OJG14975.1, OJG14976.1, OJG14977.1, OJG14032.1, OJG14033.1, OJG14034.1, OJG14035.1 -> Mixed, incl. LytTr DNA-binding domain, and Carbohydrate binding
OJG17642.1, OJG17438.1, OJG17439.1, OJG17440.1, OJG17441.1, OJG17442.1, OJG17443.1, OJG23481.1, OJG16523.1, OJG16524.1, OJG16525.1, rbsK-2, rbsD, OJG16528.1, OJG16529.1, OJG16530.1, OJG16531.1, OJG16532.1, OJG16533.1 -> Mixed, incl. Carbohydrate binding, and Domain of unknown function (DUF1905)
OJG16524.1, OJG16525.1, rbsK-2, rbsD, OJG16528.1, OJG16529.1, OJG16530.1, OJG16531.1, OJG16532.1, OJG16533.1 -> Mixed, incl. D-ribose metabolic process, and Sugar transport protein
OJG16524.1, OJG16525.1, rbsK-2, rbsD, OJG16528.1 -> D-ribose metabolic process, and Sugar transport protein
OJG16529.1, OJG16530.1, OJG16531.1, OJG16532.1, OJG16533.1 -> Uncharacterized
OJG17438.1, OJG17439.1, OJG17440.1, OJG17441.1, OJG17442.1, OJG17443.1 -> Mixed, incl. Periplasmic binding proteins and sugar binding domain of LacI family, and ABC-type carbohydrate transporter activity
OJG24494.1, OJG24495.1, OJG17637.1, OJG14974.1, OJG14975.1, OJG14976.1, OJG14977.1, OJG14032.1, OJG14033.1, OJG14034.1, OJG14035.1 -> Mixed, incl. LytTr DNA-binding domain, and Quorum sensing
OJG24494.1, OJG24495.1, OJG14033.1, OJG14034.1, OJG14035.1 -> LytTr DNA-binding domain, and Quorum sensing
OJG22205.1, OJG20736.1, OJG20737.1, RarD, OJG20742.1, OJG20487.1, OJG17763.1, OJG17764.1, OJG17765.1, OJG17766.1, OJG17767.1, OJG17768.1, OJG17769.1, OJG17770.1, OJG17771.1, OJG17772.1 -> Mostly uncharacterized, incl. Phosphotriesterase family, and SIS domain
OJG20487.1, OJG17764.1, OJG17765.1, OJG17766.1, OJG17767.1, OJG17768.1, OJG17769.1, OJG17770.1, OJG17771.1, OJG17772.1 -> Mixed, incl. Phosphotriesterase family, and NMT1/THI5 like
OJG17764.1, OJG17765.1, OJG17766.1, OJG17767.1, OJG17768.1 -> Mixed, incl. NMT1/THI5 like, and Phosphotriesterase family
OJG24146.1, OJG24147.1, OJG24148.1, OJG24149.1, OJG24150.1 -> Mixed, incl. Pyridoxal-phosphate dependent enzyme, and Helix-turn-helix XRE-family like proteins
OJG22555.1, OJG22556.1, OJG22557.1, OJG22558.1, OJG22568.1, OJG22611.1, OJG22621.1, OJG22622.1, OJG13252.1, OJG22287.1, OJG22081.1, OJG21895.1, OJG21896.1, OJG21897.1, OJG21898.1, OJG21899.1, OJG21900.1, OJG21593.1, OJG21595.1, OJG24095.1, OJG21403.1, OJG21427.1, OJG21198.1, OJG20776.1, OJG20777.1, OJG20778.1, OJG20632.1, OJG20633.1, OJG17307.1, OJG17308.1, OJG17130.1, OJG23268.1, OJG15063.1, OJG15064.1, OJG15065.1, OJG15067.1, OJG14298.1, OJG14299.1 -> Mixed, incl. Helix-turn-helix XRE-family like proteins, and Transcriptional regulator C-terminal region
OJG22568.1, OJG22611.1, OJG22621.1, OJG22622.1, OJG13252.1, OJG22287.1, OJG22081.1, OJG21895.1, OJG21896.1, OJG21897.1, OJG21898.1, OJG21899.1, OJG21900.1, OJG21593.1, OJG21595.1, OJG24095.1, OJG21403.1, OJG21427.1, OJG21198.1, OJG20632.1, OJG20633.1, OJG17307.1, OJG17308.1, OJG17130.1, OJG23268.1, OJG15063.1, OJG15064.1, OJG15065.1, OJG15067.1, OJG14298.1, OJG14299.1 -> Mixed, incl. Helix-turn-helix XRE-family like proteins, and Transcriptional regulator C-terminal region
OJG22568.1, OJG22611.1, OJG13252.1, OJG22081.1, OJG21895.1, OJG21896.1, OJG21897.1, OJG21898.1, OJG21899.1, OJG21900.1, OJG21595.1, OJG24095.1, OJG21403.1, OJG21427.1, OJG21198.1, OJG20632.1, OJG20633.1, OJG17130.1, OJG23268.1, OJG15067.1, OJG14298.1, OJG14299.1 -> Helix-turn-helix XRE-family like proteins, and Transmembrane secretion effector
OJG22568.1, OJG22611.1, OJG13252.1, OJG22081.1, OJG21595.1, OJG24095.1, OJG21403.1, OJG21427.1, OJG21198.1, OJG20632.1, OJG20633.1, OJG17130.1, OJG23268.1, OJG15067.1 -> Helix-turn-helix XRE-family like proteins, and Transcriptional regulator C-terminal region
OJG22568.1, OJG22611.1, OJG13252.1, OJG21595.1, OJG24095.1, OJG21427.1, OJG21198.1, OJG15067.1 -> Helix-turn-helix XRE-family like proteins
OJG21896.1, OJG21897.1, OJG21898.1, OJG21899.1, OJG21900.1 -> Mixed, incl. Transmembrane secretion effector, and Alpha/beta hydrolase family
OJG22287.1, OJG21593.1, OJG15063.1, OJG15064.1, OJG15065.1 -> Transcriptional regulator C-terminal region, and 2-hydroxyglutaryl-CoA dehydratase, D-component
